ecModel_batch_curated (Yeast-Species-GEMs, ec_Saccharomyces_eubayanus_GEM): Reactions with no subsystem (part 3 of 19)
Organism: Saccharomyces eubayanus
3516 reactions and 650 genes.

reaction | equation | compartment | EC | gene rule | PMID
UDP-N-acetylglucosamine transporter YEA4 | UDP-N-acetyl-alpha-D-glucosamine [endoplasmic reticulum] -> UDP-N-acetyl-alpha-D-glucosamine [Golgi] | several | - | A0A0L8RKT4_SACEU | -
UDP-N-acetylglucosamine transporter YEA4 (reversible) | UDP-N-acetyl-alpha-D-glucosamine [Golgi] -> UDP-N-acetyl-alpha-D-glucosamine [endoplasmic reticulum] | several | - | A0A0L8RKT4_SACEU | -
Phosphatidylinositol N-acetylglucosaminyltransferase subunit GPI19 (GPI-GlcNAc transferase complex subunit GPI19) (GPI-GnT subunit GPI19) (EC 2.4.1.198) (No1) | UDP-N-acetyl-alpha-D-glucosamine [endoplasmic reticulum] + 1-phosphatidyl-1D-myo-inositol [endoplasmic reticulum] + 5.848e-07 prot_A0A0L8R9P7 [cytoplasm] + 5.848e-07 prot_A0A0L8RA26 [cytoplasm] + 5.848e-07 prot_A0A0L8RD32 [cytoplasm] + 5.848e-07 prot_A0A0L8RK52 [cytoplasm] + 5.848e-07 prot_A0A0L8RQ21 [cytoplasm] -> H+ [endoplasmic reticulum] + UDP [endoplasmic reticulum] + G00143 [endoplasmic reticulum] | several | - | A0A0L8RQ21_SACEU and A0A0L8RK52_SACEU and A0A0L8RD32_SACEU and A0A0L8RA26_SACEU and A0A0L8R9P7_SACEU | -
Phosphatidylinositol N-acetylglucosaminyltransferase subunit GPI19 (GPI-GlcNAc transferase complex subunit GPI19) (GPI-GnT subunit GPI19) (EC 2.4.1.198) (reversible) (No1) | H+ [endoplasmic reticulum] + UDP [endoplasmic reticulum] + G00143 [endoplasmic reticulum] + 0.00018519 prot_A0A0L8R9P7 [cytoplasm] + 0.00018519 prot_A0A0L8RA26 [cytoplasm] + 0.00018519 prot_A0A0L8RD32 [cytoplasm] + 0.00018519 prot_A0A0L8RK52 [cytoplasm] + 0.00018519 prot_A0A0L8RQ21 [cytoplasm] -> UDP-N-acetyl-alpha-D-glucosamine [endoplasmic reticulum] + 1-phosphatidyl-1D-myo-inositol [endoplasmic reticulum] | several | - | A0A0L8RQ21_SACEU and A0A0L8RK52_SACEU and A0A0L8RD32_SACEU and A0A0L8RA26_SACEU and A0A0L8R9P7_SACEU | -
UDP-N-acetyl-alpha-D-glucosamine transport (reversible) | UDP-N-acetyl-alpha-D-glucosamine [Golgi] -> UDP-N-acetyl-alpha-D-glucosamine [cytoplasm] | several | - | - | -
UDP-N-acetyl-alpha-D-glucosamine transport | UDP-N-acetyl-alpha-D-glucosamine [cytoplasm] -> UDP-N-acetyl-alpha-D-glucosamine [Golgi] | several | - | - | -
UMP transport (reversible) | UMP [endoplasmic reticulum] -> UMP [cytoplasm] | several | - | - | -
UMP transport (reversible) | UMP [cytoplasm] -> UMP [extracellular] | several | - | - | -
UMP transport | UMP [extracellular] -> UMP [cytoplasm] | several | - | - | -
UDPglucose:dolichyl-phosphate beta-D-glucosyltransferase | dolichyl phosphate + UDP-D-glucose -> UDP + Dolichyl beta-D-glucosyl phosphate | endoplasmic reticulum | 2.4.1.117 | A0A0L8R9J6_SACEU | -
UDPglucose:dolichyl-phosphate beta-D-glucosyltransferase (reversible) | UDP + Dolichyl beta-D-glucosyl phosphate -> dolichyl phosphate + UDP-D-glucose | endoplasmic reticulum | 2.4.1.117 | A0A0L8R9J6_SACEU | -
dolichol phosphate transport (reversible) | dolichyl phosphate [endoplasmic reticulum] -> dolichyl phosphate [cytoplasm] | several | - | - | -
dolichol phosphate transport | dolichyl phosphate [cytoplasm] -> dolichyl phosphate [endoplasmic reticulum] | several | - | - | -
Dolichyl-diphosphate phosphohydrolase (reversible) | dolichyl phosphate + phosphate -> H2O + Dolichyl diphosphate | endoplasmic reticulum | 3.6.1.43 | A0A0L8RJB8_SACEU | -
Dolichyl-diphosphate phosphohydrolase | H2O + Dolichyl diphosphate -> dolichyl phosphate + phosphate | endoplasmic reticulum | 3.6.1.43 | A0A0L8RJB8_SACEU | -
dolichyl beta-D-glucosyl phosphate:D-Glc-alpha-(1->3)-D-Glc-alpha-(1->3)-D-Man-alpha-(1->2)-D-Man-alpha-(1->2)-D-Man-alpha-(1->3)-[D-Man-alpha-(1->2)-D-Man-alpha-(1->3)-[D-Man-alpha-(1->2)-D-Man-alpha-(1->6)]-D-Man-alpha-(1->6)]-D-Man-beta-(1->4)-D-GlcNAc-beta-(1->4)-D-GlcNAc-diphosphodolichol alpha-1,2-glucosyltransferase (reversible) (No1) | dolichyl phosphate [endoplasmic reticulum] + H+ [endoplasmic reticulum] + G00008 [endoplasmic reticulum] + 5.848e-07 prot_A0A0L8RJN4 [cytoplasm] -> Dolichyl beta-D-glucosyl phosphate [endoplasmic reticulum] + G10599 [endoplasmic reticulum] | several | - | A0A0L8RJN4_SACEU | -
dolichyl beta-D-glucosyl phosphate:D-Glc-alpha-(1->3)-D-Glc-alpha-(1->3)-D-Man-alpha-(1->2)-D-Man-alpha-(1->2)-D-Man-alpha-(1->3)-[D-Man-alpha-(1->2)-D-Man-alpha-(1->3)-[D-Man-alpha-(1->2)-D-Man-alpha-(1->6)]-D-Man-alpha-(1->6)]-D-Man-beta-(1->4)-D-GlcNAc-beta-(1->4)-D-GlcNAc-diphosphodolichol alpha-1,2-glucosyltransferase (No1) | Dolichyl beta-D-glucosyl phosphate [endoplasmic reticulum] + G10599 [endoplasmic reticulum] + 5.848e-07 prot_A0A0L8RJN4 [cytoplasm] -> dolichyl phosphate [endoplasmic reticulum] + H+ [endoplasmic reticulum] + G00008 [endoplasmic reticulum] | several | - | A0A0L8RJN4_SACEU | -
Alpha-1,2-mannosyltransferase ALG9 (EC 2.4.1.259) (EC 2.4.1.261) (Asparagine-linked glycosylation protein 9) (Dol-P-Man:Man(6)GlcNAc(2)-PP-Dol alpha-1,2-mannosyltransferase) (Dol-P-Man:Man(8)GlcNAc(2)-PP-Dol alpha-1,2-mannosyltransferase) (reversible) (No1) | dolichyl phosphate [endoplasmic reticulum] + H+ [endoplasmic reticulum] + G10596 [endoplasmic reticulum] + 5.848e-07 prot_A0A0L8RBY6 [cytoplasm] -> dolichyl D-mannosyl phosphate [endoplasmic reticulum] + G10595 [endoplasmic reticulum] | several | - | A0A0L8RBY6_SACEU | -
Alpha-1,2-mannosyltransferase ALG9 (EC 2.4.1.259) (EC 2.4.1.261) (Asparagine-linked glycosylation protein 9) (Dol-P-Man:Man(6)GlcNAc(2)-PP-Dol alpha-1,2-mannosyltransferase) (Dol-P-Man:Man(8)GlcNAc(2)-PP-Dol alpha-1,2-mannosyltransferase) (No1) | dolichyl D-mannosyl phosphate [endoplasmic reticulum] + G10595 [endoplasmic reticulum] + 5.848e-07 prot_A0A0L8RBY6 [cytoplasm] -> dolichyl phosphate [endoplasmic reticulum] + H+ [endoplasmic reticulum] + G10596 [endoplasmic reticulum] | several | - | A0A0L8RBY6_SACEU | -
Alpha-1,2-mannosyltransferase ALG9 (EC 2.4.1.259) (EC 2.4.1.261) (Asparagine-linked glycosylation protein 9) (Dol-P-Man:Man(6)GlcNAc(2)-PP-Dol alpha-1,2-mannosyltransferase) (Dol-P-Man:Man(8)GlcNAc(2)-PP-Dol alpha-1,2-mannosyltransferase) (reversible) (No1) | dolichyl phosphate [endoplasmic reticulum] + G00007 [endoplasmic reticulum] + 5.848e-07 prot_A0A0L8RBY6 [cytoplasm] -> dolichyl D-mannosyl phosphate [endoplasmic reticulum] + G10597 [endoplasmic reticulum] | several | - | A0A0L8RBY6_SACEU | -
Alpha-1,2-mannosyltransferase ALG9 (EC 2.4.1.259) (EC 2.4.1.261) (Asparagine-linked glycosylation protein 9) (Dol-P-Man:Man(6)GlcNAc(2)-PP-Dol alpha-1,2-mannosyltransferase) (Dol-P-Man:Man(8)GlcNAc(2)-PP-Dol alpha-1,2-mannosyltransferase) (No1) | dolichyl D-mannosyl phosphate [endoplasmic reticulum] + G10597 [endoplasmic reticulum] + 5.848e-07 prot_A0A0L8RBY6 [cytoplasm] -> dolichyl phosphate [endoplasmic reticulum] + G00007 [endoplasmic reticulum] | several | - | A0A0L8RBY6_SACEU | -
Dol-P-Man:Man(7)GlcNAc(2)-PP-Dol alpha-1,6-mannosyltransferase (EC 2.4.1.260) (Asparagine-linked glycosylation protein 12) (Dolichyl-P-Man:Man(7)GlcNAc(2)-PP-dolichyl-alpha-1,6-mannosyltransferase) (Extracellular mutant protein 39) (Mannosyltransferase ALG12) (reversible) (No1) | dolichyl phosphate [endoplasmic reticulum] + G10597 [endoplasmic reticulum] + 5.848e-07 prot_A0A0L8RCM2 [cytoplasm] -> dolichyl D-mannosyl phosphate [endoplasmic reticulum] + G10596 [endoplasmic reticulum] | several | - | A0A0L8RCM2_SACEU | -
Dol-P-Man:Man(7)GlcNAc(2)-PP-Dol alpha-1,6-mannosyltransferase (EC 2.4.1.260) (Asparagine-linked glycosylation protein 12) (Dolichyl-P-Man:Man(7)GlcNAc(2)-PP-dolichyl-alpha-1,6-mannosyltransferase) (Extracellular mutant protein 39) (Mannosyltransferase ALG12) (No1) | dolichyl D-mannosyl phosphate [endoplasmic reticulum] + G10596 [endoplasmic reticulum] + 5.848e-07 prot_A0A0L8RCM2 [cytoplasm] -> dolichyl phosphate [endoplasmic reticulum] + G10597 [endoplasmic reticulum] | several | - | A0A0L8RCM2_SACEU | -
dolichyl beta-D-glucosyl phosphate:D-Glc-alpha-(1->3)-D-Man-alpha-(1->2)-D-Man-alpha-(1->2)-D-Man-alpha-(1->3)-[D-Man-alpha-(1->2)-D-Man-alpha-(1->3)-[D-Man-alpha-(1->2)-D-Man-alpha-(1->6)]-D-Man-alpha-(1->6)]-D-Man-beta-(1->4)-D-GlcNAc-beta-(1->4)-D-GlcNAc-diphosphodolichol alpha-1,3-glucosyltransferase (reversible) (No1) | dolichyl phosphate [endoplasmic reticulum] + H+ [endoplasmic reticulum] + G10599 [endoplasmic reticulum] + 5.848e-07 prot_A0A0L8RAY1 [cytoplasm] -> Dolichyl beta-D-glucosyl phosphate [endoplasmic reticulum] + G10598 [endoplasmic reticulum] | several | - | A0A0L8RAY1_SACEU | -
dolichyl beta-D-glucosyl phosphate:D-Glc-alpha-(1->3)-D-Man-alpha-(1->2)-D-Man-alpha-(1->2)-D-Man-alpha-(1->3)-[D-Man-alpha-(1->2)-D-Man-alpha-(1->3)-[D-Man-alpha-(1->2)-D-Man-alpha-(1->6)]-D-Man-alpha-(1->6)]-D-Man-beta-(1->4)-D-GlcNAc-beta-(1->4)-D-GlcNAc-diphosphodolichol alpha-1,3-glucosyltransferase (No1) | Dolichyl beta-D-glucosyl phosphate [endoplasmic reticulum] + G10598 [endoplasmic reticulum] + 5.848e-07 prot_A0A0L8RAY1 [cytoplasm] -> dolichyl phosphate [endoplasmic reticulum] + H+ [endoplasmic reticulum] + G10599 [endoplasmic reticulum] | several | - | A0A0L8RAY1_SACEU | -
GPI mannosyltransferase 4 (EC 2.4.1.-) (GPI mannosyltransferase IV) (GPI-MT-IV) (reversible) (No1) | dolichyl phosphate [endoplasmic reticulum] + H+ [endoplasmic reticulum] + G00140 [endoplasmic reticulum] + 5.848e-07 prot_A0A0L8RBT9 [cytoplasm] -> dolichyl D-mannosyl phosphate [endoplasmic reticulum] + G00149 [endoplasmic reticulum] | several | - | A0A0L8RBT9_SACEU | -
GPI mannosyltransferase 4 (EC 2.4.1.-) (GPI mannosyltransferase IV) (GPI-MT-IV) (No1) | dolichyl D-mannosyl phosphate [endoplasmic reticulum] + G00149 [endoplasmic reticulum] + 5.848e-07 prot_A0A0L8RBT9 [cytoplasm] -> dolichyl phosphate [endoplasmic reticulum] + H+ [endoplasmic reticulum] + G00140 [endoplasmic reticulum] | several | - | A0A0L8RBT9_SACEU | -
Dolichyl-diphosphooligosaccharide--protein glycosyltransferase subunit STT3 (Oligosaccharyl transferase subunit STT3) (EC 2.4.99.18) | Protein asparagine + G00008 -> H+ + Dolichyl diphosphate + G00009 | endoplasmic reticulum | 2.4.99.18 | A0A0L8RJ63_SACEU | -
Dolichyl-diphosphooligosaccharide--protein glycosyltransferase subunit STT3 (Oligosaccharyl transferase subunit STT3) (EC 2.4.99.18) (reversible) | H+ + Dolichyl diphosphate + G00009 -> Protein asparagine + G00008 | endoplasmic reticulum | 2.4.99.18 | A0A0L8RJ63_SACEU | -
Mannosyl-oligosaccharide glucosidase (EC 3.2.1.106) (Processing A-glucosidase I) (Glucosidase I) | H2O + G00009 -> G00171 + D-glucose | endoplasmic reticulum | 3.2.1.106 | A0A0L8RJ59_SACEU | -
Glucosidase 2 subunit alpha (EC 3.2.1.84) (Alpha-glucosidase II subunit alpha) (Glucosidase II subunit alpha) (Reversal of TOR2 lethality protein 2) | H2O + G00171 -> D-glucose + G00010 | endoplasmic reticulum | 3.2.1.84 | A0A0L8RM47_SACEU | -
Glucosidase 2 subunit alpha (EC 3.2.1.84) (Alpha-glucosidase II subunit alpha) (Glucosidase II subunit alpha) (Reversal of TOR2 lethality protein 2) (reversible) | D-glucose + G00010 -> H2O + G00171 | endoplasmic reticulum | 3.2.1.84 | A0A0L8RM47_SACEU | -
Mannosyl-oligosaccharide glucosidase (EC 3.2.1.106) (Processing A-glucosidase I) (Glucosidase I) (reversible) | G00171 + D-glucose -> H2O + G00009 | endoplasmic reticulum | 3.2.1.106 | A0A0L8RJ59_SACEU | -
Glucosidase 2 subunit alpha (EC 3.2.1.84) (Alpha-glucosidase II subunit alpha) (Glucosidase II subunit alpha) (Reversal of TOR2 lethality protein 2) (reversible) | D-glucose + G00011 -> H2O + G00010 | endoplasmic reticulum | 3.2.1.84 | A0A0L8RM47_SACEU | -
Glucosidase 2 subunit alpha (EC 3.2.1.84) (Alpha-glucosidase II subunit alpha) (Glucosidase II subunit alpha) (Reversal of TOR2 lethality protein 2) | H2O + G00010 -> D-glucose + G00011 | endoplasmic reticulum | 3.2.1.84 | A0A0L8RM47_SACEU | -
Endoplasmic reticulum mannosyl-oligosaccharide 1,2-alpha-mannosidase (EC 3.2.1.113) (ER alpha-1,2-mannosidase) (Man(9)-alpha-mannosidase) (arm) | 4 H2O + G00011 -> pmet_r_4271 | endoplasmic reticulum | - | A0A0L8RH04_SACEU or A0A0L8REA8_SACEU | -
Endoplasmic reticulum mannosyl-oligosaccharide 1,2-alpha-mannosidase (EC 3.2.1.113) (ER alpha-1,2-mannosidase) (Man(9)-alpha-mannosidase) (No1) | pmet_r_4271 [endoplasmic reticulum] + 1.0288e-10 prot_A0A0L8RH04 [cytoplasm] -> G00012 [endoplasmic reticulum] + 4 D-mannose [endoplasmic reticulum] | several | - | A0A0L8RH04_SACEU | -
Endoplasmic reticulum mannosyl-oligosaccharide 1,2-alpha-mannosidase (EC 3.2.1.113) (ER alpha-1,2-mannosidase) (Man(9)-alpha-mannosidase) (reversible) (arm) | G00012 + 4 D-mannose -> pmet_r_4271_REV | endoplasmic reticulum | - | A0A0L8RH04_SACEU or A0A0L8REA8_SACEU | -
Endoplasmic reticulum mannosyl-oligosaccharide 1,2-alpha-mannosidase (EC 3.2.1.113) (ER alpha-1,2-mannosidase) (Man(9)-alpha-mannosidase) (reversible) (No1) | 1.0288e-10 prot_A0A0L8RH04 [cytoplasm] + pmet_r_4271_REV [endoplasmic reticulum] -> 4 H2O [endoplasmic reticulum] + G00011 [endoplasmic reticulum] | several | - | A0A0L8RH04_SACEU | -
alpha 1,2-mannosyloligosaccharide alpha-D-mannohydrolase (arm) | H2O + G00011 -> pmet_r_4272 | endoplasmic reticulum | - | A0A0L8RH04_SACEU or A0A0L8REA8_SACEU | -
alpha 1,2-mannosyloligosaccharide alpha-D-mannohydrolase (No1) | 1.0288e-10 prot_A0A0L8RH04 [cytoplasm] + pmet_r_4272 [endoplasmic reticulum] -> G10694 [endoplasmic reticulum] + D-mannose [endoplasmic reticulum] | several | - | A0A0L8RH04_SACEU | -
Initiation-specific alpha-1,6-mannosyltransferase (EC 2.4.1.232) (Outer chain elongation protein 1) | GDP-alpha-D-mannose + G10694 -> H+ + GDP + G01813 | endoplasmic reticulum | 2.4.1.232 | A0A0L8RJ50_SACEU | -
Initiation-specific alpha-1,6-mannosyltransferase (EC 2.4.1.232) (Outer chain elongation protein 1) (reversible) | H+ + GDP + G01813 -> GDP-alpha-D-mannose + G10694 | endoplasmic reticulum | 2.4.1.232 | A0A0L8RJ50_SACEU | -
Alpha-1,3/1,6-mannosyltransferase ALG2 (EC 2.4.1.132) (EC 2.4.1.257) (Asparagine-linked glycosylation protein 2) (GDP-Man:Man(1)GlcNAc(2)-PP-Dol alpha-1,3-mannosyltransferase) (GDP-Man:Man(1)GlcNAc(2)-PP-dolichol mannosyltransferase) (GDP-Man:Man(2)GlcNAc(2)-PP-Dol alpha-1,6-mannosyltransferase) | GDP-alpha-D-mannose + G00003 -> H+ + GDP + G00004 | endoplasmic reticulum | 2.4.1.132, 2.4.1.257 | A0A0L8RJ30_SACEU | -
GDP-D-mannose:D-Man-alpha-(1->3)-D-Man-beta-(1->4)-D-GlcNAc-beta-(1->4)-D-GlcNAc-diphosphodolichol alpha-6-mannosyltransferase | GDP-alpha-D-mannose + G00004 -> H+ + GDP + G00005 | endoplasmic reticulum | 2.4.1.132, 2.4.1.257 | A0A0L8RJ30_SACEU | -
GDP-mannose:glycolipid 1,2-alpha-D-mannosyltransferase | 2 GDP-alpha-D-mannose + G00005 -> 2 H+ + 2 GDP + G10526 | endoplasmic reticulum | 2.4.1.131 | A0A0L8RCJ3_SACEU | -
GDP-mannose:glycolipid 1,2-alpha-D-mannosyltransferase | 2 GDP-alpha-D-mannose + G10526 -> 2 H+ + 2 GDP + G00006 | endoplasmic reticulum | 2.4.1.131 | A0A0L8RCJ3_SACEU | -
GDP-mannose:glycolipid 1,2-alpha-D-mannosyltransferase (reversible) | 2 H+ + 2 GDP + G00006 -> 2 GDP-alpha-D-mannose + G10526 | endoplasmic reticulum | 2.4.1.131 | A0A0L8RCJ3_SACEU | -
GDP-mannose:glycolipid 1,2-alpha-D-mannosyltransferase (reversible) | 2 H+ + 2 GDP + G10526 -> 2 GDP-alpha-D-mannose + G00005 | endoplasmic reticulum | 2.4.1.131 | A0A0L8RCJ3_SACEU | -
GDP-D-mannose:D-Man-alpha-(1->3)-D-Man-beta-(1->4)-D-GlcNAc-beta-(1->4)-D-GlcNAc-diphosphodolichol alpha-6-mannosyltransferase (reversible) | H+ + GDP + G00005 -> GDP-alpha-D-mannose + G00004 | endoplasmic reticulum | 2.4.1.132, 2.4.1.257 | A0A0L8RJ30_SACEU | -
Alpha-1,3/1,6-mannosyltransferase ALG2 (EC 2.4.1.132) (EC 2.4.1.257) (Asparagine-linked glycosylation protein 2) (GDP-Man:Man(1)GlcNAc(2)-PP-Dol alpha-1,3-mannosyltransferase) (GDP-Man:Man(1)GlcNAc(2)-PP-dolichol mannosyltransferase) (GDP-Man:Man(2)GlcNAc(2)-PP-Dol alpha-1,6-mannosyltransferase) (reversible) | H+ + GDP + G00004 -> GDP-alpha-D-mannose + G00003 | endoplasmic reticulum | 2.4.1.132, 2.4.1.257 | A0A0L8RJ30_SACEU | -
alpha 1,2-mannosyloligosaccharide alpha-D-mannohydrolase (reversible) (arm) | G10694 + D-mannose -> pmet_r_4272_REV | endoplasmic reticulum | - | A0A0L8RH04_SACEU or A0A0L8REA8_SACEU | -
alpha 1,2-mannosyloligosaccharide alpha-D-mannohydrolase (reversible) (No1) | 1.0288e-10 prot_A0A0L8RH04 [cytoplasm] + pmet_r_4272_REV [endoplasmic reticulum] -> H2O [endoplasmic reticulum] + G00011 [endoplasmic reticulum] | several | - | A0A0L8RH04_SACEU | -
alpha 1,2-mannosyloligosaccharide alpha-D-mannohydrolase (reversible) (No2) | 1.0288e-10 prot_A0A0L8REA8 [cytoplasm] + pmet_r_4272_REV [endoplasmic reticulum] -> H2O [endoplasmic reticulum] + G00011 [endoplasmic reticulum] | several | - | A0A0L8REA8_SACEU | -
alpha 1,2-mannosyloligosaccharide alpha-D-mannohydrolase (No2) | 1.0288e-10 prot_A0A0L8REA8 [cytoplasm] + pmet_r_4272 [endoplasmic reticulum] -> G10694 [endoplasmic reticulum] + D-mannose [endoplasmic reticulum] | several | - | A0A0L8REA8_SACEU | -
Endoplasmic reticulum mannosyl-oligosaccharide 1,2-alpha-mannosidase (EC 3.2.1.113) (ER alpha-1,2-mannosidase) (Man(9)-alpha-mannosidase) (reversible) (No2) | 1.0288e-10 prot_A0A0L8REA8 [cytoplasm] + pmet_r_4271_REV [endoplasmic reticulum] -> 4 H2O [endoplasmic reticulum] + G00011 [endoplasmic reticulum] | several | - | A0A0L8REA8_SACEU | -
Endoplasmic reticulum mannosyl-oligosaccharide 1,2-alpha-mannosidase (EC 3.2.1.113) (ER alpha-1,2-mannosidase) (Man(9)-alpha-mannosidase) (No2) | pmet_r_4271 [endoplasmic reticulum] + 1.0288e-10 prot_A0A0L8REA8 [cytoplasm] -> G00012 [endoplasmic reticulum] + 4 D-mannose [endoplasmic reticulum] | several | - | A0A0L8REA8_SACEU | -
UDP-D-glucose transport (reversible) | UDP-D-glucose [endoplasmic reticulum] -> UDP-D-glucose [cytoplasm] | several | - | - | -
1,6-beta-glucan synthase | UDP-D-glucose [cytoplasm] -> (1->6)-beta-D-glucan [cell envelope] + H+ [cytoplasm] + UDP [cytoplasm] | several | - | A0A0L8RJY7_SACEU or A0A0L8RB53_SACEU | -
carbohydrate pseudoreaction | 0.748515 (1->3)-beta-D-glucan [cell envelope] + 0.250092 (1->6)-beta-D-glucan [cell envelope] + 0.361415 glycogen [cytoplasm] + 0.71094 mannan [cytoplasm] + 0.138276 trehalose [cytoplasm] -> carbohydrate [cytoplasm] | several | - | - | -
UDP-D-glucose transport | UDP-D-glucose [cytoplasm] -> UDP-D-glucose [endoplasmic reticulum] | several | - | - | -
glycogen (starch) synthase | H2O + UDP-D-glucose -> glycogen + H+ + UDP | cytoplasm | 2.4.1.11, 2.4.1.186 | - | -
glycogen vacuolar 'transport' via autophagy | glycogen [cytoplasm] -> glycogen [vacuole] | several | - | - | -
UDP-glucose:ergosterol glucosyltransferase (No1) | ergosterol + UDP-D-glucose + 5.848e-07 prot_A0A0L8RES8 -> ergosterol 3-beta-D-glucoside + H+ + UDP | cytoplasm | - | A0A0L8RES8_SACEU | -
nucleoside-diphosphatase (GDP), Golgi | GDP + H2O -> GMP + H+ + phosphate | Golgi | 3.6.1.42 | A0A0L8RL71_SACEU | -
GDP-mannose antiport | GDP-alpha-D-mannose [cytoplasm] + GMP [Golgi] -> GDP-alpha-D-mannose [Golgi] + GMP [cytoplasm] | several | - | A0A0L8RLE9_SACEU or A0A0L8RIQ2_SACEU | -
GDP-alpha-D-mannose transport (reversible) | GDP-alpha-D-mannose [Golgi] -> GDP-alpha-D-mannose [cytoplasm] | several | - | A0A0L8RLE9_SACEU or A0A0L8RIQ2_SACEU | -
GDP-alpha-D-mannose transport | GDP-alpha-D-mannose [cytoplasm] -> GDP-alpha-D-mannose [Golgi] | several | - | A0A0L8RLE9_SACEU or A0A0L8RIQ2_SACEU | -
5'-nucleotidase (GMP) | GMP + H2O -> guanosine + phosphate | cytoplasm | - | A0A0L8RKF7_SACEU | -
guanosine kinase | ATP + guanosine -> ADP + GMP + H+ | cytoplasm | - | - | -
GMP transport via proton symport (reversible) | GMP [cytoplasm] + H+ [cytoplasm] -> H+ [extracellular] + GMP [extracellular] | several | - | - | -
GMP transport via proton symport | H+ [extracellular] + GMP [extracellular] -> GMP [cytoplasm] + H+ [cytoplasm] | several | - | - | -
guanosine transport | guanosine [cytoplasm] -> guanosine [mitochondrion] | several | - | - | -
thioredoxin | hydrogen peroxide + TRX1 -> 2 H2O + TRX1 disulphide | nucleus | 1.11.1.15 | (A0A0L8RJU6_SACEU and A0A0L8RHP7_SACEU) or (A0A0L8REX4_SACEU and A0A0L8RHP7_SACEU) | -
spontaneous kynurenic acid to quinaldic acid | kynurenic acid -> quinaldic acid | cytoplasm | - | - | -
spontaneous 2-amino-3-carboxymuconate-6-semialdehyde to quinolinate | 2-amino-3-carboxymuconate-6-semialdehyde -> H2O + quinolinate | cytoplasm | - | - | -
quinolinate transport | quinolinate [cytoplasm] -> quinolinate [mitochondrion] | several | - | - | -
quinolinate transport (reversible) | quinolinate [mitochondrion] -> quinolinate [cytoplasm] | several | - | - | -
2-enoyl-CoA hydratase (3-hydroxydecanoyl-CoA) | H2O + trans-dec-2-enoyl-CoA -> (R)-3-hydroxydecanoyl-CoA | peroxisome | 1.1.1.n12, 4.2.1.119 | A0A0L8RG22_SACEU | -
3-hydroxyacyl-CoA dehydrogenase (3-oxodecanoyl-CoA) | (R)-3-hydroxydecanoyl-CoA + NAD -> 3-oxodecanoyl-CoA + H+ + NADH | peroxisome | 1.1.1.n12, 4.2.1.119 | A0A0L8RG22_SACEU | -
2-enoyl-CoA hydratase (3-hydroxydodecanoyl-CoA) | H2O + trans-dodec-2-enoyl-CoA -> (R)-3-hydroxylauroyl-CoA | peroxisome | 1.1.1.n12, 4.2.1.119 | A0A0L8RG22_SACEU | -
3-hydroxyacyl-CoA dehydrogenase (3-oxododecanoyl-CoA) | (R)-3-hydroxylauroyl-CoA + NAD -> 3-oxolauroyl-CoA + H+ + NADH | peroxisome | 1.1.1.n12, 4.2.1.119 | A0A0L8RG22_SACEU | -
2-enoyl-CoA hydratase (3-hydroxytetradecanoyl-CoA) | H2O + trans-tetradec-2-enoyl-CoA -> (S)-3-hydroxytetradecanoyl-CoA | peroxisome | 1.1.1.n12, 4.2.1.119 | A0A0L8RG22_SACEU | -
3-hydroxyacyl-CoA dehydrogenase (3-oxotetradecanoyl-CoA) | (S)-3-hydroxytetradecanoyl-CoA + NAD -> 3-oxotetradecanoyl-CoA + H+ + NADH | peroxisome | 1.1.1.n12, 4.2.1.119 | A0A0L8RG22_SACEU | -
2-enoyl-CoA hydratase (3-hydroxyhexadecanoyl-CoA) | H2O + hexadec-2-enoyl-CoA -> (S)-3-hydroxypalmitoyl-CoA | peroxisome | 1.1.1.n12, 4.2.1.119 | A0A0L8RG22_SACEU | -
3-hydroxyacyl-CoA dehydrogenase (3-oxohexadecanoyl-CoA) | (S)-3-hydroxypalmitoyl-CoA + NAD -> 3-oxopalmitoyl-CoA + H+ + NADH | peroxisome | 1.1.1.n12, 4.2.1.119 | A0A0L8RG22_SACEU | -
2-enoyl-CoA hydratase (3-hydroxyoctadecanoyl-CoA) | H2O + trans-octadec-2-enoyl-CoA -> 3-hydroxyoctadecanoyl-CoA | peroxisome | 1.1.1.n12, 4.2.1.119 | A0A0L8RG22_SACEU | -
3-hydroxyacyl-CoA dehydrogenase (3-oxooctadecanoyl-CoA) | 3-hydroxyoctadecanoyl-CoA + NAD -> 3-oxooctadecanoyl-CoA + H+ + NADH | peroxisome | 1.1.1.n12, 4.2.1.119 | A0A0L8RG22_SACEU | -
2-enoyl-CoA hydratase (3-hydroxyhexacosanoyl-CoA) | H2O + trans-hexacos-2-enoyl-CoA -> (S)-3-hydroxyhexacosanoyl-CoA | peroxisome | 1.1.1.n12, 4.2.1.119 | A0A0L8RG22_SACEU | -
3-hydroxyacyl-CoA dehydrogenase (3-oxohexacosanoyl-CoA) | (S)-3-hydroxyhexacosanoyl-CoA + NAD -> 3-oxohexacosanoyl-CoA + H+ + NADH | peroxisome | 1.1.1.n12, 4.2.1.119 | A0A0L8RG22_SACEU | -
2-enoyl-CoA hydratase (3-hydroxybutanoyl-CoA) | H2O + but-2-enoyl-CoA -> (R)-3-hydroxybutanoyl-CoA | peroxisome | 1.1.1.n12, 4.2.1.119 | A0A0L8RG22_SACEU | -
3-hydroxyacyl-CoA dehydrogenase (3-oxobutanoyl-CoA) | NAD + (R)-3-hydroxybutanoyl-CoA -> H+ + NADH + acetoacetyl-CoA | peroxisome | 1.1.1.n12, 4.2.1.119 | A0A0L8RG22_SACEU | -
2-enoyl-CoA hydratase (3-hydroxyhexanoyl-CoA) | H2O + trans-hex-2-enoyl-CoA -> (R)-3-hydroxyhexanoyl-CoA | peroxisome | 1.1.1.n12, 4.2.1.119 | A0A0L8RG22_SACEU | -
3-hydroxyacyl-CoA dehydrogenase (3-oxohexanoyl-CoA) | NAD + (R)-3-hydroxyhexanoyl-CoA -> H+ + NADH + 3-oxohexanoyl-CoA | peroxisome | 1.1.1.n12, 4.2.1.119 | A0A0L8RG22_SACEU | -
2-enoyl-CoA hydratase (3-hydroxyoctanoyl-CoA) | H2O + trans-oct-2-enoyl-CoA -> (R)-3-hydroxyoctanoyl-CoA | peroxisome | 1.1.1.n12, 4.2.1.119 | A0A0L8RG22_SACEU | -
3-hydroxyacyl-CoA dehydrogenase (3-oxooctanoyl-CoA) | NAD + (R)-3-hydroxyoctanoyl-CoA -> H+ + NADH + 3-oxooctanoyl-CoA | peroxisome | 1.1.1.n12, 4.2.1.119 | A0A0L8RG22_SACEU | -
2-enoyl-CoA hydratase (3-hydroxyicosanoyl-CoA) | H2O + trans-icos-2-enoyl-CoA -> (R)-3-hydroxyicosanoyl-CoA | peroxisome | 1.1.1.n12, 4.2.1.119 | A0A0L8RG22_SACEU | -
3-hydroxyacyl-CoA dehydrogenase (3-oxoicosanoyl-CoA) | NAD + (R)-3-hydroxyicosanoyl-CoA -> H+ + NADH + 3-oxoicosanoyl-CoA | peroxisome | 1.1.1.n12, 4.2.1.119 | A0A0L8RG22_SACEU | -
2-enoyl-CoA hydratase (3-hydroxydocosanoyl-CoA) | H2O + trans-docos-2-enoyl-CoA -> (R)-3-hydroxydocosanoyl-CoA | peroxisome | 1.1.1.n12, 4.2.1.119 | A0A0L8RG22_SACEU | -
3-hydroxyacyl-CoA dehydrogenase (3-oxodocosanoyl-CoA) | NAD + (R)-3-hydroxydocosanoyl-CoA -> H+ + NADH + 3-oxodocosanoyl-CoA | peroxisome | 1.1.1.n12, 4.2.1.119 | A0A0L8RG22_SACEU | -
2-enoyl-CoA hydratase (3-hydroxytetracosanoyl-CoA) | H2O + trans-tetracos-2-enoyl-CoA -> (R)-3-hydroxytetracosanoyl-CoA | peroxisome | 1.1.1.n12, 4.2.1.119 | A0A0L8RG22_SACEU | -
3-hydroxyacyl-CoA dehydrogenase (3-oxotetracosanoyl-CoA) | NAD + (R)-3-hydroxytetracosanoyl-CoA -> H+ + NADH + 3-oxotetracosanoyl-CoA | peroxisome | 1.1.1.n12, 4.2.1.119 | A0A0L8RG22_SACEU | -
2-enoyl-CoA hydratase (3-hydroxy-cis-hexadec-9-enoyl-CoA) | H2O + trans-2,cis-9-hexadecadienoyl-CoA -> (R)-3-hydroxy-cis-hexadec-9-enoyl-CoA | peroxisome | 1.1.1.n12, 4.2.1.119 | A0A0L8RG22_SACEU | -
3-hydroxyacyl-CoA dehydrogenase (3-oxo-cis-hexadec-9-enoyl-CoA) | NAD + (R)-3-hydroxy-cis-hexadec-9-enoyl-CoA -> H+ + NADH + 3-oxo-cis-hexadec-9-enoyl-CoA | peroxisome | 1.1.1.n12, 4.2.1.119 | A0A0L8RG22_SACEU | -
2-enoyl-CoA hydratase (3-hydroxy-cis-tetradec-7-enoyl-CoA) | H2O + trans-2,cis-7-tetradecadienoyl-CoA -> (R)-3-hydroxy-cis-tetradec-7-enoyl-CoA | peroxisome | 1.1.1.n12, 4.2.1.119 | A0A0L8RG22_SACEU | -
3-hydroxyacyl-CoA dehydrogenase (3-oxo-cis-tetradec-7-enoyl-CoA) | NAD + (R)-3-hydroxy-cis-tetradec-7-enoyl-CoA -> H+ + NADH + 3-oxo-cis-tetradec-7-enoyl-CoA | peroxisome | 1.1.1.n12, 4.2.1.119 | A0A0L8RG22_SACEU | -
2-enoyl-CoA hydratase (3-hydroxy-cis-dodec-5-enoyl-CoA) | H2O + trans-2,cis-5-dodecadienoyl-CoA -> (R)-3-hydroxy-cis-dodec-5-enoyl-CoA | peroxisome | 1.1.1.n12, 4.2.1.119 | A0A0L8RG22_SACEU | -
3-hydroxyacyl-CoA dehydrogenase (3-oxo-cis-dodec-5-enoyl-CoA) | NAD + (R)-3-hydroxy-cis-dodec-5-enoyl-CoA -> H+ + NADH + 3-oxo-cis-dodec-5-enoyl-CoA | peroxisome | 1.1.1.n12, 4.2.1.119 | A0A0L8RG22_SACEU | -
2-enoyl-CoA hydratase (3-hydroxy-cis-octadec-9-enoyl-CoA) | H2O + trans-2,cis-9-octadecadienoyl-CoA -> (R)-3-hydroxy-cis-octadec-9-enoyl-CoA | peroxisome | 1.1.1.n12, 4.2.1.119 | A0A0L8RG22_SACEU | -
3-hydroxyacyl-CoA dehydrogenase (3-oxo-cis-octadec-9-enoyl-CoA) | NAD + (R)-3-hydroxy-cis-octadec-9-enoyl-CoA -> H+ + NADH + 3-oxo-cis-octadec-9-enoyl-CoA | peroxisome | 1.1.1.n12, 4.2.1.119 | A0A0L8RG22_SACEU | -
2-enoyl-CoA hydratase (3-hydroxy-cis-hexadec-7-enoyl-CoA) | H2O + trans-2,cis-7-hexadecadienoyl-CoA -> (R)-3-hydroxy-cis-hexadec-7-enoyl-CoA | peroxisome | 1.1.1.n12, 4.2.1.119 | A0A0L8RG22_SACEU | -
3-hydroxyacyl-CoA dehydrogenase (3-oxo-cis-hexadec-7-enoyl-CoA) | NAD + (R)-3-hydroxy-cis-hexadec-7-enoyl-CoA -> H+ + NADH + 3-oxo-cis-hexadec-7-enoyl-CoA | peroxisome | 1.1.1.n12, 4.2.1.119 | A0A0L8RG22_SACEU | -
2-enoyl-CoA hydratase (3-hydroxy-cis-tetradec-5-enoyl-CoA) | H2O + trans-2,cis-5-tetradecadienoyl-CoA -> (R)-3-hydroxy-cis-tetradec-5-enoyl-CoA | peroxisome | 1.1.1.n12, 4.2.1.119 | A0A0L8RG22_SACEU | -
3-hydroxyacyl-CoA dehydrogenase (3-oxo-cis-tetradec-5-enoyl-CoA) | NAD + (R)-3-hydroxy-cis-tetradec-5-enoyl-CoA -> H+ + NADH + 3-oxo-cis-tetradec-5-enoyl-CoA | peroxisome | 1.1.1.n12, 4.2.1.119 | A0A0L8RG22_SACEU | -
delta(3,5)-delta(2,4)-dienoyl-CoA isomerase (trans-3,cis-5-dodecadienoyl-CoA) | trans-3,cis-5-dodecadienoyl-CoA -> trans-2,trans-4-dodecadienoyl-CoA | peroxisome | 5.3.3.- | A0A0L8RBW4_SACEU or A0A0L8REU7_SACEU | -
delta(3,5)-delta(2,4)-dienoyl-CoA isomerase (trans-3,cis-5-tetradecadienoyl-CoA) | trans-3,cis-5-tetradecadienoyl-CoA -> trans-2,trans-4-tetradecadienoyl-CoA | peroxisome | 5.3.3.- | A0A0L8RBW4_SACEU or A0A0L8REU7_SACEU | -
lysoPA phosphatase (16:0), cytoplasm | H2O + 1-acyl-sn-glycerol 3-phosphate (16:0) -> phosphate + 1-monoglyceride (16:0) | cytoplasm | - | A0A0L8RKF7_SACEU | -
lysoPA phosphatase (16:1), cytoplasm | H2O + 1-acyl-sn-glycerol 3-phosphate (16:1) -> phosphate + 1-monoglyceride (16:1) | cytoplasm | - | A0A0L8RKF7_SACEU | -
lysoPA phosphatase (18:0), cytoplasm | H2O + 1-acyl-sn-glycerol 3-phosphate (18:0) -> phosphate + 1-monoglyceride (18:0) | cytoplasm | - | A0A0L8RKF7_SACEU | -
lysoPA phosphatase (18:1), cytoplasm | H2O + 1-acyl-sn-glycerol 3-phosphate (18:1) -> phosphate + 1-monoglyceride (18:1) | cytoplasm | - | A0A0L8RKF7_SACEU | -
lysoPA phosphatase (16:0), Golgi membrane | H2O + 1-acyl-sn-glycerol 3-phosphate (16:0) -> phosphate + 1-monoglyceride (16:0) | Golgi membrane | 3.1.3.-, 3.1.3.4 | A0A0L8RQ67_SACEU | -
lysoPA phosphatase (16:1), Golgi membrane | H2O + 1-acyl-sn-glycerol 3-phosphate (16:1) -> phosphate + 1-monoglyceride (16:1) | Golgi membrane | 3.1.3.-, 3.1.3.4 | A0A0L8RQ67_SACEU | -
lysoPA phosphatase (18:0), Golgi membrane | H2O + 1-acyl-sn-glycerol 3-phosphate (18:0) -> phosphate + 1-monoglyceride (18:0) | Golgi membrane | 3.1.3.-, 3.1.3.4 | A0A0L8RQ67_SACEU | -
lysoPA phosphatase (18:1), Golgi membrane | H2O + 1-acyl-sn-glycerol 3-phosphate (18:1) -> phosphate + 1-monoglyceride (18:1) | Golgi membrane | 3.1.3.-, 3.1.3.4 | A0A0L8RQ67_SACEU | -
raffinose invertase | raffinose -> D-fructose + melibiose | extracellular | 5.3.1.16 | A0A0L8RHC0_SACEU | -
alpha-glucosidase (reversible) | D-fructose + D-glucose -> H2O + turanose | extracellular | 3.2.1.20 | - | -
alpha-glucosidase | H2O + turanose -> D-fructose + D-glucose | extracellular | 3.2.1.20 | - | -
melibiose galactohydrolase (No1) | H2O [extracellular] + melibiose [extracellular] + 1.4393e-06 prot_I2G7P0 [cytoplasm] -> D-galactose [extracellular] + D-glucose [extracellular] | several | - | I2G7P0_SACEU | -
taurcholate via ABC system | ATP [cytoplasm] + H2O [cytoplasm] + taurocholic acid [cytoplasm] -> ADP [cytoplasm] + H+ [cytoplasm] + phosphate [cytoplasm] + taurocholic acid [vacuole] | several | - | A0A0L8RAN8_SACEU or A0A0L8REP9_SACEU or A0A0L8RP87_SACEU or A0A0L8RJT8_SACEU or A0A0L8RES0_SACEU | -
4-aminobutyrate transport | gamma-aminobutyrate [extracellular] + H+ [extracellular] -> gamma-aminobutyrate [cytoplasm] + H+ [cytoplasm] | several | - | A0A0L8RL72_SACEU or A0A0L8RBK6_SACEU | -
5-aminolevulinate transport | 5-aminolevulinate [extracellular] + H+ [extracellular] -> 5-aminolevulinate [cytoplasm] + H+ [cytoplasm] | several | - | A0A0L8RL72_SACEU | -
5-aminolevulinate transport | 5-aminolevulinate [cytoplasm] -> 5-aminolevulinate [mitochondrion] | several | - | - | -
5-aminolevulinate transport (reversible) | 5-aminolevulinate [mitochondrion] -> 5-aminolevulinate [cytoplasm] | several | - | - | -
adenine transport | adenine [extracellular] + H+ [extracellular] -> adenine [cytoplasm] + H+ [cytoplasm] | several | - | A0A0L8RJ27_SACEU or A0A0L8RLH1_SACEU or A0A0L8RLH6_SACEU | -
adenine transport | adenine [cytoplasm] -> adenine [mitochondrion] | several | - | - | -
adenine transport (reversible) | adenine [mitochondrion] -> adenine [cytoplasm] | several | - | - | -
ADP/ATP transporter | ADP [cytoplasm] + ATP [mitochondrion] -> ADP [mitochondrion] + ATP [cytoplasm] | several | - | A0A0L8RMP0_SACEU or A0A0L8RMP0_SACEU or A0A0L8RDE7_SACEU | -
ADP/ATP transporter | ADP [peroxisome] + ATP [cytoplasm] + H+ [peroxisome] -> ADP [cytoplasm] + ATP [peroxisome] + H+ [cytoplasm] | several | - | A0A0L8RAF1_SACEU | -
allantoate uniport | allantoate [extracellular] -> allantoate [cytoplasm] | several | - | A0A0L8RHU6_SACEU | -
allantoin uniport | allantoin [extracellular] -> allantoin [cytoplasm] | several | - | A0A0L8RHK0_SACEU or A0A0L8RN41_SACEU or A0A0L8RMX8_SACEU | -
ammonia transport | ammonium [extracellular] -> ammonium [cytoplasm] | several | - | A0A0L8RAE3_SACEU or A0A0L8RNU9_SACEU or A0A0L8RKC3_SACEU or A0A0L8RCS7_SACEU | -
AMP/ATP transporter | AMP [peroxisome] + ATP [cytoplasm] + H+ [peroxisome] -> AMP [cytoplasm] + ATP [peroxisome] + H+ [cytoplasm] | several | - | A0A0L8RAF1_SACEU | -
biotin uptake | biotin [extracellular] + H+ [extracellular] -> biotin [cytoplasm] + H+ [cytoplasm] | several | - | A0A0L8RGZ0_SACEU | -
coenzyme A transport | CoA [cytoplasm] -> CoA [mitochondrion] | several | - | A0A0L8RAS5_SACEU | -
cytosine transport | cytosine [extracellular] + H+ [extracellular] -> cytosine [cytoplasm] + H+ [cytoplasm] | several | - | A0A0L8RJ27_SACEU or A0A0L8RLH1_SACEU or A0A0L8RLH6_SACEU | -
fadH2 transport | FADH2 [mitochondrion] -> FADH2 [cytoplasm] | several | - | A0A0L8RH61_SACEU | -
glutathione transport | glutathione [extracellular] -> glutathione [cytoplasm] | several | - | A0A0L8RG39_SACEU | -
reduced glutathione via ABC system | ATP [cytoplasm] + glutathione [cytoplasm] + H2O [cytoplasm] -> ADP [cytoplasm] + glutathione [vacuole] + H+ [cytoplasm] + phosphate [cytoplasm] | several | - | A0A0L8RAN8_SACEU or A0A0L8REP9_SACEU or A0A0L8RP87_SACEU or A0A0L8RJT8_SACEU or A0A0L8RES0_SACEU | -
glutathione transport (reversible) | glutathione [vacuole] -> glutathione [cytoplasm] | several | - | A0A0L8RAN8_SACEU or A0A0L8REP9_SACEU or A0A0L8RP87_SACEU or A0A0L8RJT8_SACEU or A0A0L8RES0_SACEU | -
glutathione transport | glutathione [cytoplasm] -> glutathione [vacuole] | several | - | A0A0L8RAN8_SACEU or A0A0L8REP9_SACEU or A0A0L8RP87_SACEU or A0A0L8RJT8_SACEU or A0A0L8RES0_SACEU | -
(5-glutamyl)-peptide:amino-acid 5-glutamyltransferase | glutathione + H2O -> L-cysteinylglycine + L-glutamate | cytoplasm | 3.4.-.- | A0A0L8RMA0_SACEU and A0A0L8RC12_SACEU | -
glutathione:dehydroascorbate oxidoreductase | 2 glutathione + dehydroascorbate -> glutathione disulfide + ascorbate | cytoplasm | 2.5.1.18, 1.8.5.1 | A0A0L8RG83_SACEU or A0A0L8RG11_SACEU or A0A0L8RDQ1_SACEU or A0A0L8RG04_SACEU | -
glutathione:dehydroascorbate oxidoreductase (reversible) | glutathione disulfide + ascorbate -> 2 glutathione + dehydroascorbate | cytoplasm | 2.5.1.18, 1.8.5.1 | A0A0L8RG83_SACEU or A0A0L8RG11_SACEU or A0A0L8RDQ1_SACEU or A0A0L8RG04_SACEU | -
glutathione transport | glutathione [cytoplasm] -> glutathione [endoplasmic reticulum] | several | - | - | -
Glutathione S-transferase 1 (EC 2.5.1.18) (GST-I) | RX + glutathione -> HX + R-S-glutathione | endoplasmic reticulum | 2.5.1.18 | A0A0L8RHL0_SACEU | -
Glutathione S-transferase 1 (EC 2.5.1.18) (GST-I) (reversible) | HX + R-S-glutathione -> RX + glutathione | endoplasmic reticulum | 2.5.1.18 | A0A0L8RHL0_SACEU | -
glutathione transport (reversible) | glutathione [endoplasmic reticulum] -> glutathione [cytoplasm] | several | - | - | -
S-formylglutathione hydralase (reversible) | formate + glutathione + H+ -> H2O + S-formylglutathione | cytoplasm | 3.1.2.12 | A0A0L8RH53_SACEU | -
S-formylglutathione hydralase | H2O + S-formylglutathione -> formate + glutathione + H+ | cytoplasm | 3.1.2.12 | A0A0L8RH53_SACEU | -
formate transport (reversible) | formate [cytoplasm] -> formate [extracellular] | several | - | A0A0L8RCH2_SACEU or A0A0L8RH59_SACEU | -
formate transport | formate [extracellular] -> formate [cytoplasm] | several | - | A0A0L8RCH2_SACEU or A0A0L8RH59_SACEU | -
Glutathione S-transferase 1 (EC 2.5.1.18) (GST-I) (arm) | glutathione + RX -> pmet_r_4200 | cytoplasm | - | A0A0L8RG83_SACEU or A0A0L8RG11_SACEU or A0A0L8RDQ1_SACEU or A0A0L8RDR3_SACEU or A0A0L8RG04_SACEU | -
Glutathione S-transferase 1 (EC 2.5.1.18) (GST-I) (No1) | pmet_r_4200 + 3.6075e-05 prot_A0A0L8RG83 -> HX + R-S-glutathione | cytoplasm | - | A0A0L8RG83_SACEU | -
Glutathione S-transferase 1 (EC 2.5.1.18) (GST-I) (reversible) (arm) | HX + R-S-glutathione -> pmet_r_4200_REV | cytoplasm | - | A0A0L8RG83_SACEU or A0A0L8RG11_SACEU or A0A0L8RDQ1_SACEU or A0A0L8RDR3_SACEU or A0A0L8RG04_SACEU | -
Glutathione S-transferase 1 (EC 2.5.1.18) (GST-I) (reversible) (No1) | 3.6075e-05 prot_A0A0L8RG83 + pmet_r_4200_REV -> glutathione + RX | cytoplasm | - | A0A0L8RG83_SACEU | -
Glutathione S-transferase 1 (EC 2.5.1.18) (GST-I) (reversible) (No2) | 3.6075e-05 prot_A0A0L8RG11 + pmet_r_4200_REV -> glutathione + RX | cytoplasm | - | A0A0L8RG11_SACEU | -
Glutathione S-transferase 1 (EC 2.5.1.18) (GST-I) (reversible) (No3) | 3.6075e-05 prot_A0A0L8RDQ1 + pmet_r_4200_REV -> glutathione + RX | cytoplasm | - | A0A0L8RDQ1_SACEU | -
Glutathione S-transferase 1 (EC 2.5.1.18) (GST-I) (reversible) (No4) | 3.6075e-05 prot_A0A0L8RDR3 + pmet_r_4200_REV -> glutathione + RX | cytoplasm | - | A0A0L8RDR3_SACEU | -
Glutathione S-transferase 1 (EC 2.5.1.18) (GST-I) (reversible) (No5) | 3.6075e-05 prot_A0A0L8RG04 + pmet_r_4200_REV -> glutathione + RX | cytoplasm | - | A0A0L8RG04_SACEU | -
Glutathione S-transferase 1 (EC 2.5.1.18) (GST-I) (No2) | pmet_r_4200 + 3.6075e-05 prot_A0A0L8RG11 -> HX + R-S-glutathione | cytoplasm | - | A0A0L8RG11_SACEU | -
Glutathione S-transferase 1 (EC 2.5.1.18) (GST-I) (No3) | pmet_r_4200 + 3.6075e-05 prot_A0A0L8RDQ1 -> HX + R-S-glutathione | cytoplasm | - | A0A0L8RDQ1_SACEU | -